Chorismate biosynthesis in Dolichospermum compactum NIES-806

Class: Metabolic intermediate biosynthesis. Proteins placed by automatic annotation (unreviewed entries).

Sub-pathway: chorismate from D-erythrose 4-phosphate and phosphoenolpyruvate
Step 1 of 7: 3-deoxy-7-phosphoheptulonate synthase (EC 2.5.1.54). Genes: NIES806_09840 (A0A1Z4UZT8)
  D-erythrose 4-phosphate + phosphoenolpyruvate + H2O = 7-phospho-2-dehydro-3-deoxy-D-arabino-heptonate + phosphate [RHEA:14717]
Step 2 of 7: 3-dehydroquinate synthase (EC 4.2.3.4). Genes: aroB (NIES806_46720, A0A1Z4VAJ4)
  7-phospho-2-dehydro-3-deoxy-D-arabino-heptonate = 3-dehydroquinate + phosphate [RHEA:21968]
Step 3 of 7: 3-dehydroquinate dehydratase (EC 4.2.1.10). Genes: aroQ (NIES806_03980, A0A1Z4UYG1)
  3-dehydroquinate = 3-dehydroshikimate + H2O [RHEA:21096]
Step 4 of 7: shikimate dehydrogenase (NADP(+)) (EC 1.1.1.25). Genes: aroE (NIES806_34680, A0A1Z4V6V8)
  shikimate + NADP(+) = 3-dehydroshikimate + NADPH + H(+) [RHEA:17737]
Step 5 of 7: shikimate kinase (EC 2.7.1.71). Genes: aroK (NIES806_24220, A0A1Z4V3V0)
  shikimate + ATP = 3-phosphoshikimate + ADP + H(+) [RHEA:13121]
Step 6 of 7: 3-phosphoshikimate 1-carboxyvinyltransferase (EC 2.5.1.19). Genes: aroA (NIES806_07770, A0A1Z4UZA2)
  3-phosphoshikimate + phosphoenolpyruvate = 5-O-(1-carboxyvinyl)-3-phosphoshikimate + phosphate [RHEA:21256]
Step 7 of 7: chorismate synthase (EC 4.2.3.5). Genes: aroC (NIES806_20910, A0A1Z4V324)
  5-O-(1-carboxyvinyl)-3-phosphoshikimate = chorismate + phosphate [RHEA:21020]
